Organism: Planotetraspora phitsanulokensis. Proteins placed by automatic annotation (unreviewed entries).

Sub-pathway: cob(II)yrinate a,c-diamide from precorrin-2 (aerobic route)
Step 9 of 10: hydrogenobyrinic acid a,c-diamide synthase (glutamine-hydrolyzing) (EC 6.3.5.9). Genes: cobB_2 (Pph01_73770, A0A8J3UHH1)
  hydrogenobyrinate + 2 L-glutamine + 2 ATP + 2 H2O = hydrogenobyrinate a,c-diamide + 2 L-glutamate + 2 ADP + 2 phosphate + 2 H(+) [RHEA:12544]

Sub-pathway: cob(II)yrinate a,c-diamide from sirohydrochlorin (anaerobic route)
Step 6 of 10: cobalt-precorrin-5B (C(1))-methyltransferase (EC 2.1.1.195). Genes: cbiD (Pph01_66680, A0A8J3UB94)
  Co-precorrin-5B + S-adenosyl-L-methionine = Co-precorrin-6A + S-adenosyl-L-homocysteine [RHEA:26285]

Sub-pathway: adenosylcobalamin from cob(II)yrinate a,c-diamide
Step 2 of 7: corrinoid adenosyltransferase (EC 2.5.1.17). Genes: Pph01_36310 (A0A8J3XJJ7)
  2 cob(II)alamin + reduced [electron-transfer flavoprotein] + 2 ATP = 2 adenosylcob(III)alamin + 2 triphosphate + oxidized [electron-transfer flavoprotein] + 3 H(+) [RHEA:28671]
  2 cob(II)yrinate a,c diamide + reduced [electron-transfer flavoprotein] + 2 ATP = 2 adenosylcob(III)yrinate a,c-diamide + 2 triphosphate + oxidized [electron-transfer flavoprotein] + 3 H(+) [RHEA:11528]
Step 5 of 7: adenosylcobinamide-phosphate guanylyltransferase (EC 2.7.7.62); adenosylcobinamide kinase (EC 2.7.1.156). Genes: Pph01_02300 (A0A8J3XBN0)
  adenosylcob(III)inamide phosphate + GTP + H(+) = adenosylcob(III)inamide-GDP + diphosphate [RHEA:22712]
  adenosylcob(III)inamide + ATP = adenosylcob(III)inamide phosphate + ADP + H(+) [RHEA:15769]
  adenosylcob(III)inamide + GTP = adenosylcob(III)inamide phosphate + GDP + H(+) [RHEA:15765]
Step 7 of 7: adenosylcobinamide-GDP ribazoletransferase (EC 2.7.8.26). Genes: cobS (Pph01_02290, A0A8J3XC18)
  alpha-ribazole + adenosylcob(III)inamide-GDP = adenosylcob(III)alamin + GMP + H(+) [RHEA:16049]
  alpha-ribazole 5'-phosphate + adenosylcob(III)inamide-GDP = adenosylcob(III)alamin 5'-phosphate + GMP + H(+) [RHEA:23560]

Not placed at a step:
Other members. Genes: Pph01_66670 (A0A8J3UA98), cobH (Pph01_66710, A0A8J3UAA8), cobL (Pph01_66660, A0A8J3UAK6), Pph01_66690 (A0A8J3UBS8), cobD (Pph01_53520, A0A8J3UDC2), cobI (Pph01_66700, A0A8J3UDI8), cobQ (Pph01_41080, A0A8J3UHX4)

Pathway: adenosylcobalamin biosynthesis (cofactor biosynthesis) in Planotetraspora phitsanulokensis.
